AGORA2 Enterococcus faecalis ERR1203931: Starch and sucrose metabolism
Organism: Enterococcus faecalis ERR1203931
10 reactions and 11 genes.

1. 1,4-beta-D-Glucan glucohydrolase (BGLA), EC 3.2.1.21
   cellobiose + H2O -> 2 D-glucose  (cytosol)
   Genes: ERR1203931.contigs.RAST.CDS.2970 or ERR1203931.contigs.RAST.CDS.1426 or ERR1203931.contigs.RAST.CDS.854 or ERR1203931.contigs.RAST.CDS.1421

2. beta-glucosidase (methyl-alpha-D-glucoside) (MADGBG), EC 3.2.1.21
   H2O + alpha-Methyl-D-glucoside <-> D-glucose + methanol  (cytosol)
   Genes: ERR1203931.contigs.RAST.CDS.1426 or ERR1203931.contigs.RAST.CDS.2970 or ERR1203931.contigs.RAST.CDS.854 or ERR1203931.contigs.RAST.CDS.1421

3. beta-glucosidase (MBDGBG), EC 3.2.1.21
   H2O + beta-Methylglucoside <-> D-glucose + methanol  (cytosol)
   Genes: ERR1203931.contigs.RAST.CDS.1426 or ERR1203931.contigs.RAST.CDS.2970 or ERR1203931.contigs.RAST.CDS.854 or ERR1203931.contigs.RAST.CDS.1421

4. Maltose phosphorylase (MLTP4), EC 2.4.1.8
   Maltose + phosphate <-> beta D-Glucose 1-phosphate + D-glucose  (cytosol)
   Genes: ERR1203931.contigs.RAST.CDS.2034 and unknown gene

5. alpha,alpha-Trehalose:orthophosphate beta-D-glucosyltransferase (TREGLUDR2), EC 2.4.1.64
   phosphate + Trehalose <-> beta D-Glucose 1-phosphate + D-glucose  (cytosol)
   Genes: unknown gene and ERR1203931.contigs.RAST.CDS.2034

6. beta-fructofuranosidase (FFSD), EC 3.2.1.26
   H2O + Sucrose 6-phosphate -> D-Fructose + D-Glucose 6-phosphate  (cytosol)

7. trehalose 6-phosphate:phosphate b-D-glucosyltransferase (TRE6PPGT), EC 2.4.1.216
   phosphate + alpha,alpha-Trehalose 6-phosphate <-> D-Glucose 1-phosphate + D-Glucose 6-phosphate  (cytosol)
   Genes: ERR1203931.contigs.RAST.CDS.1025

8. Alpha-Glucosidase (MALT), EC 3.2.1.20
   H2O + Maltose -> 2 D-glucose  (cytosol)
   Genes: ERR1203931.contigs.RAST.CDS.1984

9. maltose-6-phosphate hydrolase (MALT6PH), EC 3.2.1.122
   H2O + Maltose 6-phosphate -> D-Glucose 6-phosphate + D-glucose  (cytosol)

10. maltose O-acetyltransferase (MALTATr), EC 2.3.1.79
   Acetyl-CoA + Maltose <-> Acetyl-maltose + CoA  (cytosol)
   Genes: ERR1203931.contigs.RAST.CDS.213 or ERR1203931.contigs.RAST.CDS.290 or ERR1203931.contigs.RAST.CDS.303 or ERR1203931.contigs.RAST.CDS.144

Genes: ERR1203931.contigs.RAST.CDS.2970, ERR1203931.contigs.RAST.CDS.1426, ERR1203931.contigs.RAST.CDS.854, ERR1203931.contigs.RAST.CDS.1421, ERR1203931.contigs.RAST.CDS.1984, ERR1203931.contigs.RAST.CDS.213, ERR1203931.contigs.RAST.CDS.290, ERR1203931.contigs.RAST.CDS.303, ERR1203931.contigs.RAST.CDS.144, ERR1203931.contigs.RAST.CDS.2034, ERR1203931.contigs.RAST.CDS.1025